Pathway: Glycerolipid metabolism - Microbacterium resistens
KEGG pathway mrn00561
Organism: Microbacterium resistens (Prokaryotes > Bacteria > Actinomycetota > Microbacterium)
The steps and any description are KEGG's general ones. This genome's genes are matched to them by orthology.
Class: Metabolism > Lipid metabolism

[Reactions]
- 1-Acyl-sn-glycerol 3-phosphate => Phosphatidate. Phosphatidate + CoA <=> 1-Acyl-sn-glycerol 3-phosphate + Acyl-CoA (R02241, EC 2.3.1.51). Catalysed by 1-acyl-sn-glycerol-3-phosphate acyltransferase: K8F61_02405, K8F61_07260.
- sn-Glycerol 3-phosphate => Glycerol. sn-Glycerol 3-phosphate + H2O <=> Glycerol + Orthophosphate (R00841, EC 3.1.3.21). Catalysed by glycerol-1-phosphatase: K8F61_01875.
- Glycerol => sn-Glycerol 3-phosphate. ATP + Glycerol <=> ADP + sn-Glycerol 3-phosphate (R00847, EC 2.7.1.30). Catalysed by glycerol kinase: glpK (K8F61_05960).
- Digalactosyl-diacylglycerol => 1,2-Diacyl-3-beta-D-galactosyl-sn-glycerol. Digalactosyl-diacylglycerol + H2O <=> 1,2-Diacyl-3-beta-D-galactosyl-sn-glycerol + D-Galactose (R04470, EC 3.2.1.22). Catalysed by alpha-galactosidase: K8F61_11035; alpha-galactosidase: K8F61_10710.
- Glycerone => Glycerone phosphate. Phosphoenolpyruvate + Glycerone <=> Pyruvate + Glycerone phosphate (R01012, EC 2.7.1.121). Catalysed by phosphoenolpyruvate---glycerone phosphotransferase subunit DhaK: dhaK (K8F61_08610); phosphoenolpyruvate---glycerone phosphotransferase subunit DhaL: dhaL (K8F61_08605).
- D-Glyceraldehyde <=> D-Glycerate. D-Glyceraldehyde + NAD+ + H2O <=> D-Glycerate + NADH + H+ (R01752, EC 1.2.1.3). Catalysed by aldehyde dehydrogenase (NAD+): K8F61_02860.
- D-Glycerate => 2-Phospho-D-glycerate. D-Glycerate + ATP <=> 2-Phospho-D-glycerate + ADP (R08572, EC 2.7.1.165). Catalysed by glycerate 2-kinase: K8F61_16355, K8F61_18235.
- Glycerol <=> D-Glyceraldehyde. Glycerol + NADP+ <=> D-Glyceraldehyde + NADPH + H+ (R01041, EC 1.1.1.2). Catalysed by alcohol dehydrogenase (NADP+): K8F61_11475.
